Glutathione metabolism - Sphingomonas sediminicola
KEGG pathway ssed00480
Organism: Sphingomonas sediminicola (Prokaryotes > Bacteria > Alphaproteobacteria > Sphingomonas)
The steps and any description are KEGG's general ones. This genome's genes are matched to them by orthology.
Class: Metabolism > Metabolism of other amino acids

Glutathione biosynthesis, glutamate => glutathione (module M00118, complete in this genome)
1) L-Glutamate => gamma-L-Glutamyl-L-cysteine. ATP + L-Glutamate + L-Cysteine <=> ADP + Orthophosphate + gamma-L-Glutamyl-L-cysteine (R00894, EC 6.3.2.2). Catalysed by glutamate---cysteine ligase: H9L14_10480.
2) gamma-L-Glutamyl-L-cysteine => Glutathione. ATP + gamma-L-Glutamyl-L-cysteine + Glycine <=> ADP + Orthophosphate + Glutathione (R00497, EC 6.3.2.3). Catalysed by glutathione synthase: gshB (H9L14_08340).

Further reactions
Glutathione => Cys-Gly + L-Glutamate. Glutathione + H2O <=> Cys-Gly + L-Glutamate (R00494, EC 3.4.19.13). Catalysed by gamma-glutamyltranspeptidase / glutathione hydrolase: H9L14_12425.
Cys-Gly => Glycine + L-Cysteine. Cys-Gly + H2O <=> L-Cysteine + Glycine (R00899, EC 3.4.11.2). Catalysed by aminopeptidase N: pepN (H9L14_11600).
Glutathione + L-Amino acid => (5-L-Glutamyl)-L-amino acid + Cys-Gly. Glutathione + L-Amino acid <=> Cys-Gly + (5-L-Glutamyl)-L-amino acid (R01262, EC 2.3.2.2). Catalysed by gamma-glutamyltranspeptidase / glutathione hydrolase: H9L14_12425.
RX + Glutathione => R-S-Glutathione. RX + Glutathione <=> Halide + R-S-Glutathione (R03522, EC 2.5.1.18). Catalysed by glutathione S-transferase: H9L14_14555, H9L14_07530, H9L14_08825, H9L14_10885, H9L14_11985, H9L14_03190, H9L14_03985, H9L14_04070.
R-S-Glutathione => R-S-Cysteinylglycine + L-Glutamate. R-S-Glutathione + H2O <=> R-S-Cysteinylglycine + L-Glutamate (R03916, EC 2.3.2.2). Catalysed by gamma-glutamyltranspeptidase / glutathione hydrolase: H9L14_12425.
R-S-Cysteinylglycine => S-Substituted L-cysteine + Glycine. R-S-Cysteinylglycine + H2O <=> S-Substituted L-cysteine + Glycine (R04951, EC 3.4.11.2). Catalysed by aminopeptidase N: pepN.
Glutathione => Glutathione disulfide. 2 Glutathione + ROOH <=> Glutathione disulfide + H2O + ROH (R12578, EC 1.11.1.27). Catalysed by glutaredoxin/glutathione-dependent peroxiredoxin: H9L14_06850.
NADP+ => NADPH. Isocitrate + NADP+ <=> 2-Oxoglutarate + CO2 + NADPH + H+ (R00267, EC 1.1.1.42). Catalysed by isocitrate dehydrogenase: H9L14_06085.
L-Ornithine => Putrescine. L-Ornithine <=> Putrescine + CO2 (R00670, EC 4.1.1.17). Catalysed by ornithine decarboxylase: H9L14_06410.

Modules complete in this genome
Glutathione biosynthesis, glutamate => glutathione (M00118)
